Pathway: One carbon pool by folate - Microbulbifer hydrolyticus
KEGG pathway mhyd00670
Organism: Microbulbifer hydrolyticus (Prokaryotes > Bacteria > other Gammaproteobacteria > Microbulbifer)
Derived from the reference map by orthology, which does not show that the pathway is active here.
Class: Metabolism > Metabolism of cofactors and vitamins

## C1-unit interconversion, prokaryotes (module M00140, partly present)
1. Tetrahydrofolate <=> 5,10-Methylenetetrahydrofolate. 5,10-Methylenetetrahydrofolate + Glycine + H2O <=> Tetrahydrofolate + L-Serine (R00945, EC 2.1.2.1). Catalysed by glycine hydroxymethyltransferase: GTQ55_03525.
2. 5,10-Methylenetetrahydrofolate <=> 5,10-Methenyltetrahydrofolate. 5,10-Methylenetetrahydrofolate + NADP+ <=> 5,10-Methenyltetrahydrofolate + NADPH (R01220, EC 1.5.1.5). Catalysed by methylenetetrahydrofolate dehydrogenase (NADP+) / methenyltetrahydrofolate cyclohydrolase: folD (GTQ55_07950).
3. 5,10-Methenyltetrahydrofolate <=> 10-Formyltetrahydrofolate. 5,10-Methenyltetrahydrofolate + H2O <=> 10-Formyltetrahydrofolate + H+ (R01655, EC 3.5.4.9). Catalysed by methylenetetrahydrofolate dehydrogenase (NADP+) / methenyltetrahydrofolate cyclohydrolase: folD.
4. 10-Formyltetrahydrofolate <=> Tetrahydrofolate. Reaction R00943. No gene is listed for this step.

## Methionine degradation (module M00035, partly present)
1. L-Methionine => S-Adenosyl-L-methionine. Orthophosphate + Diphosphate + S-Adenosyl-L-methionine <=> ATP + L-Methionine + H2O (R00177, EC 2.5.1.6). Catalysed by S-adenosylmethionine synthetase: GTQ55_02390.
2. S-Adenosyl-L-methionine => S-Adenosyl-L-homocysteine. Reaction R04858. No gene is listed for this step.
3. S-Adenosyl-L-homocysteine => L-Homocysteine. S-Adenosyl-L-homocysteine + H2O <=> Adenosine + L-Homocysteine (R00192, EC 3.13.2.1). Catalysed by adenosylhomocysteinase: GTQ55_02385.
4. L-Serine + L-Homocysteine => L-Cystathionine. Reaction R01290. No gene is listed for this step.

## Further reactions
5-Methyltetrahydrofolate <=> Tetrahydrofolate. 5-Methyltetrahydrofolate + L-Homocysteine <=> Tetrahydrofolate + L-Methionine (R00946, EC 2.1.1.13). Catalysed by 5-methyltetrahydrofolate--homocysteine methyltransferase: metH (GTQ55_09630).
Tetrahydrofolate <=> 5,10-Methylenetetrahydrofolate. [Protein]-S8-aminomethyldihydrolipoyllysine + Tetrahydrofolate <=> Dihydrolipoylprotein + 5,10-Methylenetetrahydrofolate + Ammonia (R04125, EC 2.1.2.10). Catalysed by glycine cleavage system T protein (aminomethyltransferase): gcvT (GTQ55_02910).
5,10-Methylenetetrahydrofolate <=> Dihydrofolate. dUMP + 5,10-Methylenetetrahydrofolate <=> Dihydrofolate + dTMP (R02101, EC 2.1.1.45). Catalysed by thymidylate synthase: GTQ55_02970.
Dihydrofolate <=> Tetrahydrofolate. Tetrahydrofolate + NAD+ <=> Dihydrofolate + NADH + H+ (R00936, EC 1.5.1.3). Catalysed by dihydrofolate reductase: GTQ55_02975.
Dihydrofolate <=> Tetrahydrofolate. Tetrahydrofolate + NADP+ <=> Dihydrofolate + NADPH + H+ (R00939, EC 1.5.1.3). Catalysed by dihydrofolate reductase: GTQ55_02975.
5,10-Methylenetetrahydrofolate => 5-Methyltetrahydrofolate. 5-Methyltetrahydrofolate + NAD+ <=> 5,10-Methylenetetrahydrofolate + NADH + H+ (R07168, EC 1.5.1.54). Catalysed by methylenetetrahydrofolate reductase (NADH): metF (GTQ55_02380).
5,10-Methenyltetrahydrofolate => Folinic acid. Folinic acid <=> 5,10-Methenyltetrahydrofolate + H2O (R02300, EC 2.1.2.10). Catalysed by glycine cleavage system T protein (aminomethyltransferase): gcvT.
Folinic acid => 5,10-Methenyltetrahydrofolate. ATP + Folinic acid + H+ <=> ADP + Orthophosphate + 5,10-Methenyltetrahydrofolate (R02301, EC 6.3.3.2). Catalysed by 5-formyltetrahydrofolate cyclo-ligase: GTQ55_02840.
5,10-Methenyltetrahydrofolate => Tetrahydrofolate. 5'-Phosphoribosylglycinamide + 5,10-Methenyltetrahydrofolate + H2O <=> 5'-Phosphoribosyl-N-formylglycinamide + Tetrahydrofolate (R04326, EC 2.1.2.2). Catalysed by phosphoribosylglycinamide formyltransferase 1: purN (GTQ55_06415).
10-Formyltetrahydrofolate => Tetrahydrofolate. 10-Formyltetrahydrofolate + H2O <=> Formate + Tetrahydrofolate (R00944, EC 3.5.1.10). Catalysed by formyltetrahydrofolate deformylase: purU (GTQ55_13720).
10-Formyltetrahydrofolate <=> Tetrahydrofolate. 10-Formyltetrahydrofolate + 5'-Phosphoribosylglycinamide <=> Tetrahydrofolate + 5'-Phosphoribosyl-N-formylglycinamide (R04325, EC 2.1.2.2). Catalysed by phosphoribosylglycinamide formyltransferase 1: purN.
10-Formyltetrahydrofolate <=> Tetrahydrofolate. 10-Formyltetrahydrofolate + 1-(5'-Phosphoribosyl)-5-amino-4-imidazolecarboxamide <=> Tetrahydrofolate + 1-(5'-Phosphoribosyl)-5-formamido-4-imidazolecarboxamide (R04560, EC 2.1.2.3). Catalysed by phosphoribosylaminoimidazolecarboxamide formyltransferase / IMP cyclohydrolase: purH (GTQ55_16015).
Folate => Tetrahydrofolate. Tetrahydrofolate + 2 NAD+ <=> Folate + 2 NADH + 2 H+ (R00937, EC 1.5.1.3). Catalysed by dihydrofolate reductase: GTQ55_02975.
Folate => Tetrahydrofolate. Tetrahydrofolate + 2 NADP+ <=> Folate + 2 NADPH + 2 H+ (R00940, EC 1.5.1.3). Catalysed by dihydrofolate reductase: GTQ55_02975.
Folate <=> Dihydrofolate. Dihydrofolate + NAD+ <=> Folate + NADH + H+ (R02235, EC 1.5.1.3). Catalysed by dihydrofolate reductase: GTQ55_02975.
Folate <=> Dihydrofolate. Dihydrofolate + NADP+ <=> Folate + NADPH + H+ (R02236, EC 1.5.1.3). Catalysed by dihydrofolate reductase: GTQ55_02975.

## Other genes on the map
gcvP (GTQ55_13700): aminomethyl-transferring glycine dehydrogenase [K00281; EC 1.4.4.2]
lpdA (GTQ55_05375): dihydrolipoyl dehydrogenase [K00382; EC 1.8.1.4]
gcvH (GTQ55_02915): glycine cleavage system protein GcvH [K02437]

## Modules complete in this genome
Tetrahydrofolate biosynthesis, GTP => THF (M00126)
Glycine cleavage system (M00621)
